Transport in Leptospira weilii serovar Topaz str LT2116
Subsystem of EMBL GEMs Leptospira weilii serovar Topaz str LT2116, a genome-scale metabolic model of Leptospira weilii serovar Topaz str LT2116. It holds 38 reactions and 17 genes.
The model file names no subsystems; reactions are grouped by the subsystem or pathway that their identifiers have in BiGG, VMH, KEGG or MetaCyc, so a group may be only a fragment of its pathway.

1. L arabinitol transport via passive diffusion (ABTt_1)
   L Arabinitol [extracellular space] ⇌ L Arabinitol [cytosol]

2. L aspartate reversible transport via proton symport (ASPt2r)
   L-Aspartate [extracellular space] + H+ [extracellular space] ⇌ L-Aspartate [cytosol] + H+ [cytosol]
   Genes: WP_004505612.1

3. Cadminum transport out via antiport (CD2t4)
   Cadmium [cytosol] + H+ [extracellular space] + Potassium [extracellular space] → H+ [cytosol] + Potassium [cytosol] + Cadmium [extracellular space]
   Genes: WP_004504993.1

4. Citrate transport in via Mn complex (CITt11)
   Citrate [extracellular space] + H+ [extracellular space] + Mn2+ [extracellular space] → Citrate [cytosol] + H+ [cytosol] + Mn2+ [cytosol]

5. Citrate transport in via Ni complex (CITt12)
   Citrate [extracellular space] + H+ [extracellular space] + Nickel [extracellular space] → Citrate [cytosol] + H+ [cytosol] + Nickel [cytosol]

6. Cobalt (Co+2) transport via diffusion (extracellular to cytoplasm) (COBALTt5)
   Co2+ [cytosol] ⇌ Co2+ [extracellular space]
   Genes: WP_004506309.1

7. Chromate transport out via proton antiport (CRO4t3)
   H+ [extracellular space] + Chromate [cytosol] → H+ [cytosol] + Chromate [extracellular space]

8. D-alanine transport via proton symport (DALAt2r)
   D-Alanine [extracellular space] + H+ [extracellular space] ⇌ D-Alanine [cytosol] + H+ [cytosol]
   Genes: WP_036092090.1

9. Dextrin transport in via proton symport (DEXTRINt2)
   H+ [extracellular space] + Dextrin [extracellular space] → H+ [cytosol] + Dextrin [cytosol]

10. D-serine transport via proton symport (DSERt2)
   H+ [extracellular space] + D-Serine [extracellular space] ⇌ H+ [cytosol] + D-Serine [cytosol]
   Genes: WP_036092090.1

11. Iron (II) transport via ABC system (FE2abc)
   ATP [cytosol] + H2O [cytosol] + Fe2+ [extracellular space] → ADP [cytosol] + Fe2+ [cytosol] + H+ [cytosol] + Phosphate [cytosol]
   Genes: WP_004505088.1 or WP_004505251.1 or WP_036094218.1

12. D-fructose transport via PEP:Pyr PTS (FRUpts)
   Phosphoenolpyruvate [cytosol] + D-Fructose [extracellular space] → D-Fructose 1-phosphate [cytosol] + Pyruvate [cytosol]
   Genes: WP_004504708.1

13. FUMt3
   Fumarate [cytosol] + H+ [extracellular space] → H+ [cytosol] + Fumarate [extracellular space]

14. D-glucosamine transport via PEP:Pyr PTS (GAMpts)
   Phosphoenolpyruvate [cytosol] + D-Glucosamine [extracellular space] → D-Glucosamine 6-phosphate [cytosol] + Pyruvate [cytosol]

15. L-glutamate transport via ABC system (GLUabc), EC 3.6.3.21
   ATP [cytosol] + H2O [cytosol] + L-Glutamate [extracellular space] → ADP [cytosol] + L-Glutamate [cytosol] + H+ [cytosol] + Phosphate [cytosol]
   Genes: WP_004507421.1 and WP_036092448.1

16. L glutamate transport via proton symport  reversible (GLUt2r)
   L-Glutamate [extracellular space] + H+ [extracellular space] ⇌ L-Glutamate [cytosol] + H+ [cytosol]
   Genes: WP_004505612.1

17. Glycerol 3 phosphate transport in via proton symport (GLY3Pt2)
   Glycerol 3-phosphate [extracellular space] + H+ [extracellular space] → Glycerol 3-phosphate [cytosol] + H+ [cytosol]
   Genes: WP_004505871.1

18. Glycine betaine transport via proton symport, reversible (GLYBt2r)
   Glycine betaine [extracellular space] + H+ [extracellular space] ⇌ Glycine betaine [cytosol] + H+ [cytosol]

19. Glycerol-3-phosphate : phosphate antiporter (GLYC3Pt6)
   Phosphate [cytosol] + Glycerol 3-phosphate [extracellular space] → Glycerol 3-phosphate [cytosol] + Phosphate [extracellular space]
   Genes: WP_004505871.1

20. Glycerol transport via uniport (facilitated diffusion) (GLYCt1)
   Glycerol [extracellular space] → Glycerol [cytosol]
   Genes: WP_036093247.1

21. Hexadecanoate transport via proton symport (HDCAt2pp)
   H+ [periplasm] + Hexadecanoate (n-C16:0) [periplasm] → H+ [cytosol] + Hexadecanoate (n-C16:0) [cytosol]
   Genes: WP_004507455.1

22. Inositol transport in via proton symport (INSTt2)
   H+ [extracellular space] + Myo-Inositol [extracellular space] ⇌ H+ [cytosol] + Myo-Inositol [cytosol]

23. D malate transport in via proton symport (MAL_Dt2)
   H+ [extracellular space] + D-Malate [extracellular space] → H+ [cytosol] + D-Malate [cytosol]

24. Malate HNa lactate antiporter (MALt10)
   L-Lactate [cytosol] + Sodium [cytosol] + 2 H+ [extracellular space] + L-Malate [extracellular space] → 2 H+ [cytosol] + L-Malate [cytosol] + L-Lactate [extracellular space] + Sodium [extracellular space]
   Genes: WP_004504587.1

25. MALTHPabc
   ATP [cytosol] + H2O [cytosol] + Maltoheptaose [extracellular space] → ADP [cytosol] + H+ [cytosol] + Maltoheptaose [cytosol] + Phosphate [cytosol]

26. Melibiose transport via ABC system (import) (MELIBabc)
   ATP [cytosol] + H2O [cytosol] + Melibiose [extracellular space] → ADP [cytosol] + H+ [cytosol] + Melibiose [cytosol] + Phosphate [cytosol]

27. L-methionine transport via ABC system (METabc)
   ATP [cytosol] + H2O [cytosol] + L-Methionine [extracellular space] → ADP [cytosol] + H+ [cytosol] + L-Methionine [cytosol] + Phosphate [cytosol]

28. Magnesium transport in/out via permease (no H+) (MGt5)
   Magnesium [extracellular space] → Magnesium [cytosol]
   Genes: WP_004504760.1 or WP_004506309.1

29. Ammonia ireversible transport (periplasm) (NH4tpp_1)
   H+ [periplasm] + Ammonium [periplasm] → H+ [cytosol] + Ammonium [cytosol]
   Genes: WP_004508362.1

30. Octadecenoate transport via proton symport (OCDCEAt2pp)
   H+ [periplasm] + Octadecenoate (n-C18:1) [periplasm] → H+ [cytosol] + Octadecenoate (n-C18:1) [cytosol]

31. SKMt2
   H+ [extracellular space] + Shikimate [extracellular space] ⇌ H+ [cytosol] + Shikimate [cytosol]

32. Sulfate transport in via proton symport (SO4t2)
   H+ [extracellular space] + Sulfate [extracellular space] → H+ [cytosol] + Sulfate [cytosol]
   Genes: WP_004508782.1

33. Sulfur diffusion (St)
   Sulfur [extracellular space] ⇌ Sulfur [cytosol]
   Genes: none (spontaneous)

34. Sucrose transport via PEP:Pyr PTS (SUCpts)
   Phosphoenolpyruvate [cytosol] + Sucrose [extracellular space] → Pyruvate [cytosol] + Sucrose 6-phosphate [cytosol]

35. Tartrate/succinate antiporter (TARTRt7)
   Succinate [cytosol] + L-tartrate [extracellular space] ⇌ L-tartrate [cytosol] + Succinate [extracellular space]

36. Tetradecanoate transport via proton symport (TTDCAt2pp)
   H+ [periplasm] + Tetradecanoate (n-C14:0) [periplasm] → H+ [cytosol] + Tetradecanoate (n-C14:0) [cytosol]

37. Citrate transport in via Zn complex (CITt15)
   Citrate [extracellular space] + H+ [extracellular space] + Zinc [extracellular space] → Citrate [cytosol] + H+ [cytosol] + Zinc [cytosol]

38. Zinc transport out via antiport (ZN2t4)
   Zinc [cytosol] + H+ [extracellular space] + Potassium [extracellular space] → H+ [cytosol] + Potassium [cytosol] + Zinc [extracellular space]
   Genes: WP_004504993.1